EMBL GEMs Hydrogenophaga palleronii NBRC 102513: Valine, leucine and isoleucine degradation
Organism: Hydrogenophaga palleronii NBRC 102513
4 reactions and 4 genes.
The model file names no subsystems; reactions are grouped by the subsystem or pathway that their identifiers have in BiGG, VMH, KEGG or MetaCyc, so a group may be only a fragment of its pathway.

- H2O + 2-Methylprop-2-enoyl-CoA -> (S)-3-Hydroxyisobutyryl-CoA in the cytosol. 3-hydroxyacyl-CoA dehydratase (3-hydroxyisobutyryl-CoA) (mitochondria) (EC 4.2.1.17), no gene assigned.
- H2O + Trans-2-Methylbut-2-enoyl-CoA <-> (S)-3-Hydroxy-2-methylbutyryl-CoA in the cytosol. 2 Methylprop 2 enoyl CoA  2 Methylbut 2 enoyl CoA (EC 4.2.1.17), encoded by WP_066265696.1.
- NAD+ + (S)-3-Hydroxy-2-methylbutyryl-CoA <-> H+ + NADH + 2-Methyl-3-acetoacetyl-CoA in the cytosol. 3 hydroxyacyl CoA dehydrogenase  2 Methylacetoacetyl CoA (EC 1.1.1.35), encoded by WP_066267222.1.
- CoA + 2-Methyl-3-acetoacetyl-CoA -> Acetyl-CoA + Propanoyl-CoA in the cytosol. 2-Methylacetyl-CoA thiolase (EC 2.3.1.9), encoded by WP_066265236.1 or WP_066267220.1.

Genes: WP_066265696.1, WP_066267222.1, WP_066265236.1, WP_066267220.1